# Steroid degradation - Staphylococcus lloydii
KEGG pathway sllo00984
Organism: Staphylococcus lloydii (Prokaryotes > Bacteria > Bacilli > Staphylococcus)
Derived from the reference map by orthology, which does not show that the pathway is active here.
Class: Metabolism > Xenobiotics biodegradation and metabolism

[Reactions]
* 3-[(3aS,4S,5R,7aS)-5-Hydroxy-7a-methyl-1-oxooctahydro-1H-inden-4-yl]-3-oxopropanoyl-CoA => Acetyl-CoA + (3aS,4S,5R,7aS)-5-Hydroxy-7a-methyl-1-oxooctahydro-1H-indene-4-carboxyl-CoA. 3-[(3aS,4S,5R,7aS)-5-Hydroxy-7a-methyl-1-oxooctahydro-1H-inden-4-yl]-3-oxopropanoyl-CoA + CoA <=> (3aS,4S,5R,7aS)-5-Hydroxy-7a-methyl-1-oxooctahydro-1H-indene-4-carboxyl-CoA + Acetyl-CoA (R13479, EC 2.3.1.16). Catalysed by acetyl-CoA acyltransferase: ISP08_01495.
* 9-Carboxy-6-methyl-3,7-dioxononanoyl-CoA => Acetyl-CoA + 7-Carboxy-4-methyl-5-oxoheptanoyl-CoA. 9-Carboxy-6-methyl-3,7-dioxononanoyl-CoA + CoA <=> 7-Carboxy-4-methyl-5-oxoheptanoyl-CoA + Acetyl-CoA (R13483, EC 2.3.1.16). Catalysed by acetyl-CoA acyltransferase: ISP08_01495.
* 3,24-Dioxocholest-4-en-26-oyl-CoA => Propanoyl-CoA + 3-Oxochol-4-en-24-oyl-CoA. 3,24-Dioxocholest-4-en-26-oyl-CoA + CoA <=> 3-Oxochol-4-en-24-oyl-CoA + Propanoyl-CoA (R13467, EC 2.3.1.16). Catalysed by acetyl-CoA acyltransferase: ISP08_01495.
* 3,22-Dioxochol-4-en-24-oyl-CoA => Acetyl-CoA + 3-Oxopregnene-20-carboxyl-CoA. 3,22-Dioxochol-4-en-24-oyl-CoA + CoA <=> 3-Oxopregnene-20-carboxyl-CoA + Acetyl-CoA (R13471, EC 2.3.1.16). Catalysed by acetyl-CoA acyltransferase: ISP08_01495.
